# One carbon pool by folate - Spiroplasma sp. NBRC 100390
KEGG pathway sprn00670
Organism: Spiroplasma sp. NBRC 100390 (Prokaryotes > Bacteria > Mycoplasmatota > Spiroplasma)
The steps and any description are KEGG's general ones. This genome's genes are matched to them by orthology.
Class: Metabolism > Metabolism of cofactors and vitamins

C1-unit interconversion, prokaryotes (module M00140, complete in this genome):
1) Tetrahydrofolate <=> 5,10-Methylenetetrahydrofolate. 5,10-Methylenetetrahydrofolate + Glycine + H2O <=> Tetrahydrofolate + L-Serine (R00945, EC 2.1.2.1). Catalysed by glycine hydroxymethyltransferase: glyA (S100390_v1c09990).
2) 5,10-Methylenetetrahydrofolate <=> 5,10-Methenyltetrahydrofolate. 5,10-Methylenetetrahydrofolate + NADP+ <=> 5,10-Methenyltetrahydrofolate + NADPH (R01220, EC 1.5.1.5). Catalysed by methylenetetrahydrofolate dehydrogenase (NADP+) / methenyltetrahydrofolate cyclohydrolase: folD (S100390_v1c06600).
3) 5,10-Methenyltetrahydrofolate <=> 10-Formyltetrahydrofolate. 5,10-Methenyltetrahydrofolate + H2O <=> 10-Formyltetrahydrofolate + H+ (R01655, EC 3.5.4.9). Catalysed by methylenetetrahydrofolate dehydrogenase (NADP+) / methenyltetrahydrofolate cyclohydrolase: folD.
4) 10-Formyltetrahydrofolate <=> Tetrahydrofolate. Tetrahydrofolate + Formate + ATP <=> ADP + Orthophosphate + 10-Formyltetrahydrofolate (R00943, EC 6.3.4.3). Catalysed by formate--tetrahydrofolate ligase: fhs (S100390_v1c06580).

Further reactions:
5,10-Methylenetetrahydrofolate <=> Dihydrofolate. dUMP + 5,10-Methylenetetrahydrofolate <=> Dihydrofolate + dTMP (R02101, EC 2.1.1.45). Catalysed by thymidylate synthase: thyA (S100390_v1c03780).
Dihydrofolate <=> Tetrahydrofolate. Tetrahydrofolate + NAD+ <=> Dihydrofolate + NADH + H+ (R00936, EC 1.5.1.3). Catalysed by dihydrofolate reductase: dfrA (S100390_v1c03790).
Dihydrofolate <=> Tetrahydrofolate. Tetrahydrofolate + NADP+ <=> Dihydrofolate + NADPH + H+ (R00939, EC 1.5.1.3). Catalysed by dihydrofolate reductase: dfrA.
Folinic acid => 5,10-Methenyltetrahydrofolate. ATP + Folinic acid + H+ <=> ADP + Orthophosphate + 5,10-Methenyltetrahydrofolate (R02301, EC 6.3.3.2). Catalysed by 5-formyltetrahydrofolate cyclo-ligase: S100390_v1c09810.
10-Formyltetrahydrofolate => Tetrahydrofolate. L-Methionyl-tRNA + 10-Formyltetrahydrofolate <=> Tetrahydrofolate + N-Formylmethionyl-tRNA (R03940, EC 2.1.2.9). Catalysed by methionyl-tRNA formyltransferase: fmt (S100390_v1c07400).
Folate => Tetrahydrofolate. Tetrahydrofolate + 2 NAD+ <=> Folate + 2 NADH + 2 H+ (R00937, EC 1.5.1.3). Catalysed by dihydrofolate reductase: dfrA.
Folate => Tetrahydrofolate. Tetrahydrofolate + 2 NADP+ <=> Folate + 2 NADPH + 2 H+ (R00940, EC 1.5.1.3). Catalysed by dihydrofolate reductase: dfrA.
Folate <=> Dihydrofolate. Dihydrofolate + NAD+ <=> Folate + NADH + H+ (R02235, EC 1.5.1.3). Catalysed by dihydrofolate reductase: dfrA.
Folate <=> Dihydrofolate. Dihydrofolate + NADP+ <=> Folate + NADPH + H+ (R02236, EC 1.5.1.3). Catalysed by dihydrofolate reductase: dfrA.

Modules complete in this genome:
C1-unit interconversion, prokaryotes (M00140)
